Reactions with no subsystem in Eremothecium sinecaudum (part 8 of 15)
Subsystem of ecModel_batch (Yeast-Species-GEMs, ec_Eremothecium_sinecaudum_GEM), a genome-scale metabolic model of Eremothecium sinecaudum. It holds 2982 reactions and 502 genes.

1503. 1-phosphatidyl-1D-myo-inositol (1-18:0, 2-18:1) transport, ER membrane-cell envelope (reversible) (r_3875_REV)
   1-phosphatidyl-1D-myo-inositol (1-18:0, 2-18:1) [cell envelope] → 1-phosphatidyl-1D-myo-inositol (1-18:0, 2-18:1) [endoplasmic reticulum membrane]

1504. 1-phosphatidyl-1D-myo-inositol (1-18:0, 2-18:1) transport, ER membrane-nucleus (r_3935)
   1-phosphatidyl-1D-myo-inositol (1-18:0, 2-18:1) [endoplasmic reticulum membrane] → 1-phosphatidyl-1D-myo-inositol (1-18:0, 2-18:1) [nucleus]

1505. 1-phosphatidyl-1D-myo-inositol (1-18:0, 2-18:1) transport, ER membrane-nucleus (reversible) (r_3935_REV)
   1-phosphatidyl-1D-myo-inositol (1-18:0, 2-18:1) [nucleus] → 1-phosphatidyl-1D-myo-inositol (1-18:0, 2-18:1) [endoplasmic reticulum membrane]

1506. lysoPI acyltransferase (1-18:0, 2-18:1), ER membrane (reversible) (r_2463_REV), EC 2.3.-.-
   CoA + 1-phosphatidyl-1D-myo-inositol (1-18:0, 2-18:1) → stearoyl-CoA + sn-2-acyl-1-lysophosphatidylinositol (18:1)  (endoplasmic reticulum membrane)
   Genes: CST26 [A0A0X8HV08_9SACH]

1507. stearoyl-CoA transport, cytoplasm-ER membrane (reversible) (r_3519_REV)
   stearoyl-CoA [endoplasmic reticulum membrane] → stearoyl-CoA [cytoplasm]

1508. stearoyl-CoA transport, cytoplasm-ER membrane (r_3519)
   stearoyl-CoA [cytoplasm] → stearoyl-CoA [endoplasmic reticulum membrane]

1509. stearoyl-CoA transport, cytoplasm-lipid particle (r_3579)
   stearoyl-CoA [cytoplasm] → stearoyl-CoA [lipid particle]

1510. stearoyl-CoA transport, cytoplasm-lipid particle (reversible) (r_3579_REV)
   stearoyl-CoA [lipid particle] → stearoyl-CoA [cytoplasm]

1511. sn-2-acyl-1-lysophosphatidylinositol (18:1) [endoplasmic reticulum membrane] SLIME rxn (r_4097)
   sn-2-acyl-1-lysophosphatidylinositol (18:1) [endoplasmic reticulum membrane] → 0.592621 sn-2-acyl-1-lysophosphatidylinositol backbone [endoplasmic reticulum membrane] + 0.282467 C18:1 chain [cytoplasm]

1512. sn-2-acyl-1-lysophosphatidylinositol transport (r_4059)
   sn-2-acyl-1-lysophosphatidylinositol backbone [endoplasmic reticulum membrane] → sn-2-acyl-1-lysophosphatidylinositol backbone [cytoplasm]

1513. 1-phosphatidyl-1D-myo-inositol (1-18:0, 2-18:1) transport, cytoplasm-ER membrane (reversible) (r_3568_REV)
   1-phosphatidyl-1D-myo-inositol (1-18:0, 2-18:1) [endoplasmic reticulum membrane] → 1-phosphatidyl-1D-myo-inositol (1-18:0, 2-18:1) [cytoplasm]

1514. 1-phosphatidyl-1D-myo-inositol (1-18:0, 2-18:1) [cytoplasm] SLIME rxn (r_3969)
   1-phosphatidyl-1D-myo-inositol (1-18:0, 2-18:1) → 0.865136 1-phosphatidyl-1D-myo-inositol backbone + 0.284483 C18:0 chain + 0.282467 C18:1 chain  (cytoplasm)

1515. 1-phosphatidyl-1D-myo-inositol (1-18:0, 2-18:1) transport, cytoplasm-ER membrane (r_3568)
   1-phosphatidyl-1D-myo-inositol (1-18:0, 2-18:1) [cytoplasm] → 1-phosphatidyl-1D-myo-inositol (1-18:0, 2-18:1) [endoplasmic reticulum membrane]

1516. sn-2-acyl-1-lysophosphatidylinositol (16:1) [endoplasmic reticulum membrane] SLIME rxn (r_4096)
   sn-2-acyl-1-lysophosphatidylinositol (16:1) [endoplasmic reticulum membrane] → 0.564567 sn-2-acyl-1-lysophosphatidylinositol backbone [endoplasmic reticulum membrane] + 0.254413 C16:1 chain [cytoplasm]

1517. 1-phosphatidyl-1D-myo-inositol (1-18:0, 2-16:1) transport, cytoplasm-ER membrane (reversible) (r_3564_REV)
   1-phosphatidyl-1D-myo-inositol (1-18:0, 2-16:1) [endoplasmic reticulum membrane] → 1-phosphatidyl-1D-myo-inositol (1-18:0, 2-16:1) [cytoplasm]

1518. 1-phosphatidyl-1D-myo-inositol (1-18:0, 2-16:1) [cytoplasm] SLIME rxn (r_3965)
   1-phosphatidyl-1D-myo-inositol (1-18:0, 2-16:1) → 0.837082 1-phosphatidyl-1D-myo-inositol backbone + 0.254413 C16:1 chain + 0.284483 C18:0 chain  (cytoplasm)

1519. 1-phosphatidyl-1D-myo-inositol (1-18:0, 2-16:1) transport, cytoplasm-ER membrane (r_3564)
   1-phosphatidyl-1D-myo-inositol (1-18:0, 2-16:1) [cytoplasm] → 1-phosphatidyl-1D-myo-inositol (1-18:0, 2-16:1) [endoplasmic reticulum membrane]

1520. PI 3,5-P2 phosphatase (1-16:0, 2-16:1), vacuolar membrane (r_3216), EC 3.1.3.-
   H2O + 1-phosphatidyl-1D-myo-inositol 3,5-bisphosphate (1-16:0, 2-16:1) → phosphate + 1-phosphatidyl-1D-myo-inositol 3-phosphate (1-16:0, 2-16:1)  (vacuolar membrane)
   Genes: VAC14 [A0A0X8HR50_9SACH] and FIG4 [A0A120K2C6_9SACH]

1521. 1-phosphatidyl-1D-myo-inositol 3-phosphate (1-16:0, 2-16:1) transport, vacuolar membrane-ER membrane (r_3861)
   1-phosphatidyl-1D-myo-inositol 3-phosphate (1-16:0, 2-16:1) [vacuolar membrane] → 1-phosphatidyl-1D-myo-inositol 3-phosphate (1-16:0, 2-16:1) [endoplasmic reticulum membrane]

1522. 1-phosphatidyl-1D-myo-inositol 3-phosphate (1-16:0, 2-16:1) transport, vacuolar membrane-ER membrane (reversible) (r_3861_REV)
   1-phosphatidyl-1D-myo-inositol 3-phosphate (1-16:0, 2-16:1) [endoplasmic reticulum membrane] → 1-phosphatidyl-1D-myo-inositol 3-phosphate (1-16:0, 2-16:1) [vacuolar membrane]

1523. 1-phosphatidyl-1D-myo-inositol 3-phosphate (1-16:0, 2-16:1) transport, vacuolar membrane-Golgi membrane (r_3941)
   1-phosphatidyl-1D-myo-inositol 3-phosphate (1-16:0, 2-16:1) [vacuolar membrane] → 1-phosphatidyl-1D-myo-inositol 3-phosphate (1-16:0, 2-16:1) [Golgi membrane]

1524. 1-phosphatidyl-1D-myo-inositol 3-phosphate (1-16:0, 2-16:1) transport, vacuolar membrane-Golgi membrane (reversible) (r_3941_REV)
   1-phosphatidyl-1D-myo-inositol 3-phosphate (1-16:0, 2-16:1) [Golgi membrane] → 1-phosphatidyl-1D-myo-inositol 3-phosphate (1-16:0, 2-16:1) [vacuolar membrane]

1525. PI 3,5-P2 phosphatase (1-16:1, 2-16:1), vacuolar membrane (r_3217), EC 3.1.3.-
   H2O + 1-phosphatidyl-1D-myo-inositol 3,5-bisphosphate (1-16:1, 2-16:1) → phosphate + 1-phosphatidyl-1D-myo-inositol 3-phosphate (1-16:1, 2-16:1)  (vacuolar membrane)
   Genes: VAC14 [A0A0X8HR50_9SACH] and FIG4 [A0A120K2C6_9SACH]

1526. 1-phosphatidyl-1D-myo-inositol 3-phosphate (1-16:1, 2-16:1) transport, vacuolar membrane-ER membrane (r_3862)
   1-phosphatidyl-1D-myo-inositol 3-phosphate (1-16:1, 2-16:1) [vacuolar membrane] → 1-phosphatidyl-1D-myo-inositol 3-phosphate (1-16:1, 2-16:1) [endoplasmic reticulum membrane]

1527. 1-phosphatidyl-1D-myo-inositol 3-phosphate (1-16:1, 2-16:1) transport, vacuolar membrane-ER membrane (reversible) (r_3862_REV)
   1-phosphatidyl-1D-myo-inositol 3-phosphate (1-16:1, 2-16:1) [endoplasmic reticulum membrane] → 1-phosphatidyl-1D-myo-inositol 3-phosphate (1-16:1, 2-16:1) [vacuolar membrane]

1528. 1-phosphatidyl-1D-myo-inositol 3-phosphate (1-16:1, 2-16:1) transport, vacuolar membrane-Golgi membrane (r_3942)
   1-phosphatidyl-1D-myo-inositol 3-phosphate (1-16:1, 2-16:1) [vacuolar membrane] → 1-phosphatidyl-1D-myo-inositol 3-phosphate (1-16:1, 2-16:1) [Golgi membrane]

1529. 1-phosphatidyl-1D-myo-inositol 3-phosphate (1-16:1, 2-16:1) transport, vacuolar membrane-Golgi membrane (reversible) (r_3942_REV)
   1-phosphatidyl-1D-myo-inositol 3-phosphate (1-16:1, 2-16:1) [Golgi membrane] → 1-phosphatidyl-1D-myo-inositol 3-phosphate (1-16:1, 2-16:1) [vacuolar membrane]

1530. PI 3,5-P2 phosphatase (1-18:0, 2-16:1), vacuolar membrane (r_3218), EC 3.1.3.-
   H2O + 1-phosphatidyl-1D-myo-inositol 3,5-bisphosphate (1-18:0, 2-16:1) → phosphate + 1-phosphatidyl-1D-myo-inositol 3-phosphate (1-18:0, 2-16:1)  (vacuolar membrane)
   Genes: VAC14 [A0A0X8HR50_9SACH] and FIG4 [A0A120K2C6_9SACH]

1531. 1-phosphatidyl-1D-myo-inositol 3-phosphate (1-18:0, 2-16:1) transport, vacuolar membrane-ER membrane (r_3863)
   1-phosphatidyl-1D-myo-inositol 3-phosphate (1-18:0, 2-16:1) [vacuolar membrane] → 1-phosphatidyl-1D-myo-inositol 3-phosphate (1-18:0, 2-16:1) [endoplasmic reticulum membrane]

1532. 1-phosphatidyl-1D-myo-inositol 3-phosphate (1-18:0, 2-16:1) transport, vacuolar membrane-ER membrane (reversible) (r_3863_REV)
   1-phosphatidyl-1D-myo-inositol 3-phosphate (1-18:0, 2-16:1) [endoplasmic reticulum membrane] → 1-phosphatidyl-1D-myo-inositol 3-phosphate (1-18:0, 2-16:1) [vacuolar membrane]

1533. 1-phosphatidyl-1D-myo-inositol 3-phosphate (1-18:0, 2-16:1) transport, vacuolar membrane-Golgi membrane (r_3943)
   1-phosphatidyl-1D-myo-inositol 3-phosphate (1-18:0, 2-16:1) [vacuolar membrane] → 1-phosphatidyl-1D-myo-inositol 3-phosphate (1-18:0, 2-16:1) [Golgi membrane]

1534. 1-phosphatidyl-1D-myo-inositol 3-phosphate (1-18:0, 2-16:1) transport, vacuolar membrane-Golgi membrane (reversible) (r_3943_REV)
   1-phosphatidyl-1D-myo-inositol 3-phosphate (1-18:0, 2-16:1) [Golgi membrane] → 1-phosphatidyl-1D-myo-inositol 3-phosphate (1-18:0, 2-16:1) [vacuolar membrane]

1535. PI 3,5-P2 phosphatase (1-18:1, 2-16:1), vacuolar membrane (r_3219), EC 3.1.3.-
   H2O + 1-phosphatidyl-1D-myo-inositol 3,5-bisphosphate (1-18:1, 2-16:1) → phosphate + 1-phosphatidyl-1D-myo-inositol 3-phosphate (1-18:1, 2-16:1)  (vacuolar membrane)
   Genes: VAC14 [A0A0X8HR50_9SACH] and FIG4 [A0A120K2C6_9SACH]

1536. 1-phosphatidyl-1D-myo-inositol 3-phosphate (1-18:1, 2-16:1) transport, vacuolar membrane-ER membrane (r_3864)
   1-phosphatidyl-1D-myo-inositol 3-phosphate (1-18:1, 2-16:1) [vacuolar membrane] → 1-phosphatidyl-1D-myo-inositol 3-phosphate (1-18:1, 2-16:1) [endoplasmic reticulum membrane]

1537. 1-phosphatidyl-1D-myo-inositol 3-phosphate (1-18:1, 2-16:1) transport, vacuolar membrane-ER membrane (reversible) (r_3864_REV)
   1-phosphatidyl-1D-myo-inositol 3-phosphate (1-18:1, 2-16:1) [endoplasmic reticulum membrane] → 1-phosphatidyl-1D-myo-inositol 3-phosphate (1-18:1, 2-16:1) [vacuolar membrane]

1538. 1-phosphatidyl-1D-myo-inositol 3-phosphate (1-18:1, 2-16:1) transport, vacuolar membrane-Golgi membrane (r_3944)
   1-phosphatidyl-1D-myo-inositol 3-phosphate (1-18:1, 2-16:1) [vacuolar membrane] → 1-phosphatidyl-1D-myo-inositol 3-phosphate (1-18:1, 2-16:1) [Golgi membrane]

1539. 1-phosphatidyl-1D-myo-inositol 3-phosphate (1-18:1, 2-16:1) transport, vacuolar membrane-Golgi membrane (reversible) (r_3944_REV)
   1-phosphatidyl-1D-myo-inositol 3-phosphate (1-18:1, 2-16:1) [Golgi membrane] → 1-phosphatidyl-1D-myo-inositol 3-phosphate (1-18:1, 2-16:1) [vacuolar membrane]

1540. PI 3,5-P2 phosphatase (1-16:0, 2-18:1), vacuolar membrane (r_3220), EC 3.1.3.-
   H2O + 1-phosphatidyl-1D-myo-inositol 3,5-bisphosphate (1-16:0, 2-18:1) → phosphate + 1-phosphatidyl-1D-myo-inositol 3-phosphate (1-16:0, 2-18:1)  (vacuolar membrane)
   Genes: VAC14 [A0A0X8HR50_9SACH] and FIG4 [A0A120K2C6_9SACH]

1541. 1-phosphatidyl-1D-myo-inositol 3-phosphate (1-16:0, 2-18:1) transport, vacuolar membrane-ER membrane (r_3865)
   1-phosphatidyl-1D-myo-inositol 3-phosphate (1-16:0, 2-18:1) [vacuolar membrane] → 1-phosphatidyl-1D-myo-inositol 3-phosphate (1-16:0, 2-18:1) [endoplasmic reticulum membrane]

1542. 1-phosphatidyl-1D-myo-inositol 3-phosphate (1-16:0, 2-18:1) transport, vacuolar membrane-ER membrane (reversible) (r_3865_REV)
   1-phosphatidyl-1D-myo-inositol 3-phosphate (1-16:0, 2-18:1) [endoplasmic reticulum membrane] → 1-phosphatidyl-1D-myo-inositol 3-phosphate (1-16:0, 2-18:1) [vacuolar membrane]

1543. 1-phosphatidyl-1D-myo-inositol 3-phosphate (1-16:0, 2-18:1) transport, vacuolar membrane-Golgi membrane (r_3945)
   1-phosphatidyl-1D-myo-inositol 3-phosphate (1-16:0, 2-18:1) [vacuolar membrane] → 1-phosphatidyl-1D-myo-inositol 3-phosphate (1-16:0, 2-18:1) [Golgi membrane]

1544. 1-phosphatidyl-1D-myo-inositol 3-phosphate (1-16:0, 2-18:1) transport, vacuolar membrane-Golgi membrane (reversible) (r_3945_REV)
   1-phosphatidyl-1D-myo-inositol 3-phosphate (1-16:0, 2-18:1) [Golgi membrane] → 1-phosphatidyl-1D-myo-inositol 3-phosphate (1-16:0, 2-18:1) [vacuolar membrane]

1545. PI 3,5-P2 phosphatase (1-16:1, 2-18:1), vacuolar membrane (r_3221), EC 3.1.3.-
   H2O + 1-phosphatidyl-1D-myo-inositol 3,5-bisphosphate (1-16:1, 2-18:1) → phosphate + 1-phosphatidyl-1D-myo-inositol 3-phosphate (1-16:1, 2-18:1)  (vacuolar membrane)
   Genes: VAC14 [A0A0X8HR50_9SACH] and FIG4 [A0A120K2C6_9SACH]

1546. 1-phosphatidyl-1D-myo-inositol 3-phosphate (1-16:1, 2-18:1) transport, vacuolar membrane-ER membrane (r_3866)
   1-phosphatidyl-1D-myo-inositol 3-phosphate (1-16:1, 2-18:1) [vacuolar membrane] → 1-phosphatidyl-1D-myo-inositol 3-phosphate (1-16:1, 2-18:1) [endoplasmic reticulum membrane]

1547. 1-phosphatidyl-1D-myo-inositol 3-phosphate (1-16:1, 2-18:1) transport, vacuolar membrane-ER membrane (reversible) (r_3866_REV)
   1-phosphatidyl-1D-myo-inositol 3-phosphate (1-16:1, 2-18:1) [endoplasmic reticulum membrane] → 1-phosphatidyl-1D-myo-inositol 3-phosphate (1-16:1, 2-18:1) [vacuolar membrane]

1548. 1-phosphatidyl-1D-myo-inositol 3-phosphate (1-16:1, 2-18:1) transport, vacuolar membrane-Golgi membrane (r_3946)
   1-phosphatidyl-1D-myo-inositol 3-phosphate (1-16:1, 2-18:1) [vacuolar membrane] → 1-phosphatidyl-1D-myo-inositol 3-phosphate (1-16:1, 2-18:1) [Golgi membrane]

1549. 1-phosphatidyl-1D-myo-inositol 3-phosphate (1-16:1, 2-18:1) transport, vacuolar membrane-Golgi membrane (reversible) (r_3946_REV)
   1-phosphatidyl-1D-myo-inositol 3-phosphate (1-16:1, 2-18:1) [Golgi membrane] → 1-phosphatidyl-1D-myo-inositol 3-phosphate (1-16:1, 2-18:1) [vacuolar membrane]

1550. PI 3,5-P2 phosphatase (1-18:0, 2-18:1), vacuolar membrane (r_3222), EC 3.1.3.-
   H2O + 1-phosphatidyl-1D-myo-inositol 3,5-bisphosphate (1-18:0, 2-18:1) → phosphate + 1-phosphatidyl-1D-myo-inositol 3-phosphate (1-18:0, 2-18:1)  (vacuolar membrane)
   Genes: VAC14 [A0A0X8HR50_9SACH] and FIG4 [A0A120K2C6_9SACH]

1551. 1-phosphatidyl-1D-myo-inositol 3-phosphate (1-18:0, 2-18:1) transport, vacuolar membrane-ER membrane (r_3867)
   1-phosphatidyl-1D-myo-inositol 3-phosphate (1-18:0, 2-18:1) [vacuolar membrane] → 1-phosphatidyl-1D-myo-inositol 3-phosphate (1-18:0, 2-18:1) [endoplasmic reticulum membrane]

1552. 1-phosphatidyl-1D-myo-inositol 3-phosphate (1-18:0, 2-18:1) transport, vacuolar membrane-ER membrane (reversible) (r_3867_REV)
   1-phosphatidyl-1D-myo-inositol 3-phosphate (1-18:0, 2-18:1) [endoplasmic reticulum membrane] → 1-phosphatidyl-1D-myo-inositol 3-phosphate (1-18:0, 2-18:1) [vacuolar membrane]

1553. 1-phosphatidyl-1D-myo-inositol 3-phosphate (1-18:0, 2-18:1) transport, vacuolar membrane-Golgi membrane (r_3947)
   1-phosphatidyl-1D-myo-inositol 3-phosphate (1-18:0, 2-18:1) [vacuolar membrane] → 1-phosphatidyl-1D-myo-inositol 3-phosphate (1-18:0, 2-18:1) [Golgi membrane]

1554. 1-phosphatidyl-1D-myo-inositol 3-phosphate (1-18:0, 2-18:1) transport, vacuolar membrane-Golgi membrane (reversible) (r_3947_REV)
   1-phosphatidyl-1D-myo-inositol 3-phosphate (1-18:0, 2-18:1) [Golgi membrane] → 1-phosphatidyl-1D-myo-inositol 3-phosphate (1-18:0, 2-18:1) [vacuolar membrane]

1555. PI 3,5-P2 phosphatase (1-18:1, 2-18:1), vacuolar membrane (r_3223), EC 3.1.3.-
   H2O + 1-phosphatidyl-1D-myo-inositol 3,5-bisphosphate (1-18:1, 2-18:1) → phosphate + 1-phosphatidyl-1D-myo-inositol 3-phosphate (1-18:1, 2-18:1)  (vacuolar membrane)
   Genes: VAC14 [A0A0X8HR50_9SACH] and FIG4 [A0A120K2C6_9SACH]

1556. 1-phosphatidyl-1D-myo-inositol 3-phosphate (1-18:1, 2-18:1) transport, vacuolar membrane-ER membrane (r_3868)
   1-phosphatidyl-1D-myo-inositol 3-phosphate (1-18:1, 2-18:1) [vacuolar membrane] → 1-phosphatidyl-1D-myo-inositol 3-phosphate (1-18:1, 2-18:1) [endoplasmic reticulum membrane]

1557. 1-phosphatidyl-1D-myo-inositol 3-phosphate (1-18:1, 2-18:1) transport, vacuolar membrane-ER membrane (reversible) (r_3868_REV)
   1-phosphatidyl-1D-myo-inositol 3-phosphate (1-18:1, 2-18:1) [endoplasmic reticulum membrane] → 1-phosphatidyl-1D-myo-inositol 3-phosphate (1-18:1, 2-18:1) [vacuolar membrane]

1558. 1-phosphatidyl-1D-myo-inositol 3-phosphate (1-18:1, 2-18:1) transport, vacuolar membrane-Golgi membrane (r_3948)
   1-phosphatidyl-1D-myo-inositol 3-phosphate (1-18:1, 2-18:1) [vacuolar membrane] → 1-phosphatidyl-1D-myo-inositol 3-phosphate (1-18:1, 2-18:1) [Golgi membrane]

1559. 1-phosphatidyl-1D-myo-inositol 3-phosphate (1-18:1, 2-18:1) transport, vacuolar membrane-Golgi membrane (reversible) (r_3948_REV)
   1-phosphatidyl-1D-myo-inositol 3-phosphate (1-18:1, 2-18:1) [Golgi membrane] → 1-phosphatidyl-1D-myo-inositol 3-phosphate (1-18:1, 2-18:1) [vacuolar membrane]

1560. episteryl ester hydrolase (16:1), lipid particle (r_3254), EC 3.1.1.13
   H2O + episteryl palmitoleate → H+ + palmitoleate + episterol  (lipid particle)
   Genes: YEH1 [A0A109V0S7_9SACH]

1561. hexadecenoate (n-C16:1) transport, cytoplasm-lipid particle (reversible) (r_3572_REV)
   palmitoleate [lipid particle] → palmitoleate [cytoplasm]

1562. palmitoleate [cytoplasm] SLIME rxn (r_3976)
   palmitoleate → 0.253405 fatty acid backbone + 0.254413 C16:1 chain  (cytoplasm)

1563. fatty acid transport (r_1775)
   palmitoleate [cytoplasm] → palmitoleate [peroxisome]

1564. fatty acid transport (reversible) (r_1775_REV)
   palmitoleate [peroxisome] → palmitoleate [cytoplasm]

1565. palmitoleate transport, cytoplasm-ER membrane (r_3511)
   palmitoleate [cytoplasm] → palmitoleate [endoplasmic reticulum membrane]

1566. palmitoleate transport, cytoplasm-ER membrane (reversible) (r_3511_REV)
   palmitoleate [endoplasmic reticulum membrane] → palmitoleate [cytoplasm]

1567. hexadecenoate (n-C16:1) transport, cytoplasm-lipid particle (r_3572)
   palmitoleate [cytoplasm] → palmitoleate [lipid particle]

1568. hexadecenoate (n-C16:1) transport (reversible) (r_1836_REV)
   palmitoleate [cytoplasm] → palmitoleate [extracellular]

1569. hexadecenoate (n-C16:1) transport (r_1836)
   palmitoleate [extracellular] → palmitoleate [cytoplasm]

1570. palmitoleate transport, cell envelope-cytoplasm (reversible) (r_3609_REV)
   palmitoleate [cytoplasm] → palmitoleate [cell envelope]

1571. palmitoleate transport, cell envelope-cytoplasm (r_3609)
   palmitoleate [cell envelope] → palmitoleate [cytoplasm]

1572. episterol transport, ER membrane-lipid particle (reversible) (r_3717_REV)
   episterol [lipid particle] → episterol [endoplasmic reticulum membrane]

1573. episterol transport, ER membrane-lipid particle (r_3717)
   episterol [endoplasmic reticulum membrane] → episterol [lipid particle]

1574. episterol transport, cytoplasm-ER membrane (reversible) (r_3549_REV)
   episterol [endoplasmic reticulum membrane] → episterol [cytoplasm]

1575. episterol transport, cytoplasm-ER membrane (r_3549)
   episterol [cytoplasm] → episterol [endoplasmic reticulum membrane]

1576. episterol transport (reversible) (r_1146_REV)
   episterol [cytoplasm] → episterol [extracellular]
   Genes: PDR11 [YIL013C] or AUS1 [YOR011W]

1577. episterol transport (r_1146)
   episterol [extracellular] → episterol [cytoplasm]
   Genes: PDR11 [YIL013C] or AUS1 [YOR011W]

1578. episteryl ester hydrolase (18:1), lipid particle (r_3255), EC 3.1.1.13
   H2O + episteryl oleate → H+ + oleate + episterol  (lipid particle)
   Genes: YEH1 [A0A109V0S7_9SACH]

1579. fecosteryl ester hydrolase (16:1), lipid particle (r_3256), EC 3.1.1.13
   H2O + fecosteryl palmitoleate → fecosterol + H+ + palmitoleate  (lipid particle)
   Genes: YEH1 [A0A109V0S7_9SACH]

1580. fecosterol transport, ER membrane-lipid particle (reversible) (r_3718_REV)
   fecosterol [lipid particle] → fecosterol [endoplasmic reticulum membrane]

1581. fecosterol transport, ER membrane-lipid particle (r_3718)
   fecosterol [endoplasmic reticulum membrane] → fecosterol [lipid particle]

1582. fecosterol transport, cytoplasm-ER membrane (reversible) (r_3550_REV)
   fecosterol [endoplasmic reticulum membrane] → fecosterol [cytoplasm]

1583. fecosterol transport, cytoplasm-ER membrane (r_3550)
   fecosterol [cytoplasm] → fecosterol [endoplasmic reticulum membrane]

1584. fecosterol transport (reversible) (r_1161_REV)
   fecosterol [cytoplasm] → fecosterol [extracellular]
   Genes: PDR11 [YIL013C] or AUS1 [YOR011W]

1585. fecosterol transport (r_1161)
   fecosterol [extracellular] → fecosterol [cytoplasm]
   Genes: PDR11 [YIL013C] or AUS1 [YOR011W]

1586. fecosterol transport (reversible) (r_1162_REV)
   fecosterol [cytoplasm] → fecosterol [cell envelope]
   Genes: PDR11 [YIL013C] or AUS1 [YOR011W]

1587. fecosterol transport (r_1162)
   fecosterol [cell envelope] → fecosterol [cytoplasm]
   Genes: PDR11 [YIL013C] or AUS1 [YOR011W]

1588. fecosteryl ester hydrolase (18:1), lipid particle (r_3257), EC 3.1.1.13
   H2O + fecosteryl oleate → fecosterol + H+ + oleate  (lipid particle)
   Genes: YEH1 [A0A109V0S7_9SACH]

1589. lanosteryl ester hydrolase (16:1), lipid particle (r_3258), EC 3.1.1.13
   H2O + lanosteryl palmitoleate → H+ + palmitoleate + lanosterol  (lipid particle)
   Genes: YEH1 [A0A109V0S7_9SACH]

1590. lanosterol transport, ER membrane-lipid particle (reversible) (r_3719_REV)
   lanosterol [lipid particle] → lanosterol [endoplasmic reticulum membrane]

1591. lanosterol transport, ER membrane-lipid particle (r_3719)
   lanosterol [endoplasmic reticulum membrane] → lanosterol [lipid particle]

1592. lanosterol transport, cytoplasm-ER membrane (reversible) (r_3551_REV)
   lanosterol [endoplasmic reticulum membrane] → lanosterol [cytoplasm]

1593. lanosterol transport, cytoplasm-ER membrane (r_3551)
   lanosterol [cytoplasm] → lanosterol [endoplasmic reticulum membrane]

1594. lanosterol transport (reversible) (r_1225_REV)
   lanosterol [cytoplasm] → lanosterol [extracellular]
   Genes: PDR11 [YIL013C] or AUS1 [YOR011W]

1595. lanosterol transport (r_1225)
   lanosterol [extracellular] → lanosterol [cytoplasm]
   Genes: PDR11 [YIL013C] or AUS1 [YOR011W]

1596. lanosteryl ester hydrolase (18:1), lipid particle (r_3259), EC 3.1.1.13
   H2O + lanosteryl oleate → H+ + oleate + lanosterol  (lipid particle)
   Genes: YEH1 [A0A109V0S7_9SACH]

1597. zymosteryl ester hydrolase (16:1), lipid particle (r_3260), EC 3.1.1.13
   H2O + zymosteryl palmitoleate → H+ + zymosterol + palmitoleate  (lipid particle)
   Genes: YEH1 [A0A109V0S7_9SACH]

1598. zymosteryl ester hydrolase (18:1), lipid particle (r_3261), EC 3.1.1.13
   H2O + zymosteryl oleate → H+ + zymosterol + oleate  (lipid particle)
   Genes: YEH1 [A0A109V0S7_9SACH]

1599. zymosteryl ester hydrolase (16:1), cell envelope (r_3262), EC 3.1.1.13
   H2O + zymosteryl palmitoleate → H+ + zymosterol + palmitoleate  (cell envelope)
   Genes: YEH2 [YLR020C]

1600. zymosteryl ester hydrolase (18:1), cell envelope (r_3263), EC 3.1.1.13
   H2O + zymosteryl oleate → H+ + zymosterol + oleate  (cell envelope)
   Genes: YEH2 [YLR020C]

1601. (R)-mevalonate transport (r_1096)
   (R)-mevalonate [extracellular] → (R)-mevalonate [cytoplasm]

1602. (R)-mevalonate transport (reversible) (r_1096_REV)
   (R)-mevalonate [cytoplasm] → (R)-mevalonate [extracellular]

1603. (R,R)-butanediol transport (r_1097)
   (R,R)-2,3-butanediol [cytoplasm] → (R,R)-2,3-butanediol [extracellular]

1604. (R,R)-butanediol transport (reversible) (r_1097_REV)
   (R,R)-2,3-butanediol [extracellular] → (R,R)-2,3-butanediol [cytoplasm]

1605. 5-formyltetrahydrofolic acid transport (r_1103)
   5-formyltetrahydrofolic acid [extracellular] → 5-formyltetrahydrofolic acid [cytoplasm]

1606. 5-formyltetrahydrofolic acid transport (reversible) (r_1103_REV)
   5-formyltetrahydrofolic acid [cytoplasm] → 5-formyltetrahydrofolic acid [extracellular]

1607. choline transport (r_1125)
   choline [extracellular] + H+ [extracellular] → choline [cytoplasm] + H+ [cytoplasm]
   Genes: HNM1 [A0A0X8HT46_9SACH]

1608. Protein PNS1 (pH nine-sensitive protein 1) (r_4332)
   choline [cytoplasm] → choline [extracellular]
   Genes: PNS1 [A0A109V0A0_9SACH]

1609. Protein PNS1 (pH nine-sensitive protein 1) (reversible) (r_4332_REV)
   choline [extracellular] → choline [cytoplasm]
   Genes: PNS1 [A0A109V0A0_9SACH]

1610. choline transport (reversible) (r_1684_REV)
   choline [cytoplasm] → choline [cell envelope]
   Genes: HNM1 [A0A0X8HT46_9SACH] or PNS1 [A0A109V0A0_9SACH]

1611. choline transport (r_1684)
   choline [cell envelope] → choline [cytoplasm]
   Genes: HNM1 [A0A0X8HT46_9SACH] or PNS1 [A0A109V0A0_9SACH]

1612. CTP transport (r_1130)
   CMP [mitochondrion] + CTP [cytoplasm] + H+ [cytoplasm] → CMP [cytoplasm] + CTP [mitochondrion] + H+ [mitochondrion]
   Genes: RIM2 [A0A0X8HSX4_9SACH]

1613. CTP transport, mitochondrion-mitochondrial membrane (r_3960)
   CTP [mitochondrion] → CTP [mitochondrial membrane]
   Genes: RIM2 [A0A0X8HSX4_9SACH]

1614. CTP transport, mitochondrion-mitochondrial membrane (reversible) (r_3960_REV)
   CTP [mitochondrial membrane] → CTP [mitochondrion]
   Genes: RIM2 [A0A0X8HSX4_9SACH]

1615. CTP:phosphatidate cytidyltransferase (r_4251), EC 2.7.7.41
   CTP + phosphatidate → diphosphate + H+ + CDP-diacylglycerol  (mitochondrion)
   Genes: TAM41 [A0A109UXV9_9SACH]

1616. CTP:phosphatidate cytidyltransferase (reversible) (r_4251_REV), EC 2.7.7.41
   diphosphate + H+ + CDP-diacylglycerol → CTP + phosphatidate  (mitochondrion)
   Genes: TAM41 [A0A109UXV9_9SACH]

1617. CTP/CMP antiport (r_1131)
   CMP [mitochondrion] + CTP [cytoplasm] + 2 H+ [cytoplasm] → CMP [cytoplasm] + CTP [mitochondrion] + 2 H+ [mitochondrion]
   Genes: RIM2 [A0A0X8HSX4_9SACH]

1618. ergosterol transport (r_1147)
   ergosterol [extracellular] → ergosterol [cytoplasm]
   Genes: PDR11 [YIL013C] or AUS1 [YOR011W]

1619. ergosterol transport (r_1759)
   ergosterol [cytoplasm] → ergosterol [lipid particle]

1620. ergosterol transport (reversible) (r_1759_REV)
   ergosterol [lipid particle] → ergosterol [cytoplasm]

1621. ergosterol transport (r_1760)
   ergosterol [cytoplasm] → ergosterol [cell envelope]
   Genes: PDR11 [YIL013C] or AUS1 [YOR011W]

1622. ergosterol transport (r_1148)
   ergosterol [cell envelope] → ergosterol [cytoplasm]
   Genes: PDR11 [YIL013C] or AUS1 [YOR011W]

1623. ergosterol transport, cytoplasm-ER membrane (r_3552)
   ergosterol [cytoplasm] → ergosterol [endoplasmic reticulum membrane]

1624. ergosterol transport, cytoplasm-ER membrane (reversible) (r_3552_REV)
   ergosterol [endoplasmic reticulum membrane] → ergosterol [cytoplasm]

1625. ergosterol transport (reversible) (r_1147_REV)
   ergosterol [cytoplasm] → ergosterol [extracellular]
   Genes: PDR11 [YIL013C] or AUS1 [YOR011W]

1626. ergosterol transport (reversible) (r_1758_REV)
   ergosterol [cytoplasm] → ergosterol [endoplasmic reticulum]

1627. ergosterol transport (r_1758)
   ergosterol [endoplasmic reticulum] → ergosterol [cytoplasm]

1628. ergosterol transport, ER-ER membrane (r_3939)
   ergosterol [endoplasmic reticulum] → ergosterol [endoplasmic reticulum membrane]

1629. ergosterol transport, ER-ER membrane (reversible) (r_3939_REV)
   ergosterol [endoplasmic reticulum membrane] → ergosterol [endoplasmic reticulum]

1630. ethanolamine transport (r_1149)
   ethanolamine [extracellular] → ethanolamine [cytoplasm]
   Genes: HNM1 [A0A0X8HT46_9SACH]

1631. ethanolamine transport (reversible) (r_1149_REV)
   ethanolamine [cytoplasm] → ethanolamine [extracellular]
   Genes: HNM1 [A0A0X8HT46_9SACH]

1632. folic acid transport (r_1164)
   folate [extracellular] → folate [cytoplasm]

1633. folic acid transport (reversible) (r_1164_REV)
   folate [cytoplasm] → folate [extracellular]

1634. guanine transport (r_1176)
   guanine [extracellular] + H+ [extracellular] → guanine [cytoplasm] + H+ [cytoplasm]
   Genes: AW171_hschr31863 [A0A109UYK5_9SACH] or FCY21 [YER060W] or FCY22 [YER060W-A]

1635. guanine transport (r_1819)
   guanine [cytoplasm] → guanine [mitochondrion]

1636. guanine transport (reversible) (r_1819_REV)
   guanine [mitochondrion] → guanine [cytoplasm]

1637. guanine transport (reversible) (r_1176_REV)
   guanine [cytoplasm] + H+ [cytoplasm] → guanine [extracellular] + H+ [extracellular]
   Genes: AW171_hschr31863 [A0A109UYK5_9SACH] or FCY21 [YER060W] or FCY22 [YER060W-A]

1638. isopentenyl diphosphate transport (r_1182)
   isopentenyl diphosphate [cytoplasm] → isopentenyl diphosphate [mitochondrion]

1639. isopentenyl diphosphate transport (reversible) (r_1182_REV)
   isopentenyl diphosphate [mitochondrion] → isopentenyl diphosphate [cytoplasm]

1640. dimethylallyltranstransferase (r_0355), EC 2.5.1.1, 2.5.1.10
   isopentenyl diphosphate + prenyl diphosphate(3-) → diphosphate + geranyl diphosphate  (cytoplasm)
   Genes: A0A0X8HRZ4_9SACH

1641. geranyltranstransferase (r_0462), EC 2.5.1.1, 2.5.1.10
   isopentenyl diphosphate + geranyl diphosphate → farnesyl diphosphate + diphosphate  (cytoplasm)
   Genes: A0A0X8HRZ4_9SACH

1642. farnesyl diphosphate transport (r_1766)
   farnesyl diphosphate [cytoplasm] → farnesyl diphosphate [mitochondrion]

1643. farnesyl diphosphate transport (reversible) (r_1766_REV)
   farnesyl diphosphate [mitochondrion] → farnesyl diphosphate [cytoplasm]

1644. farnesyl diphosphate transport (r_4604)
   farnesyl diphosphate [cytoplasm] → farnesyl diphosphate [lipid particle]

1645. farnesyl diphosphate transport (reversible) (r_4604_REV)
   farnesyl diphosphate [lipid particle] → farnesyl diphosphate [cytoplasm]

1646. L-arganine transport (r_1184)
   H+ [extracellular] + L-arginine [extracellular] → H+ [cytoplasm] + L-arginine [cytoplasm]
   Genes: CAN1 [YEL063C] or GAP1 [YKR039W] or ALP1 [YNL270C]

1647. L-arganine transport (r_1185)
   H+ [vacuole] + L-arginine [cytoplasm] → H+ [cytoplasm] + L-arginine [vacuole]
   Genes: YPQ1 [YOL092W]

1648. L-arganine transport (reversible) (r_1184_REV)
   H+ [cytoplasm] + L-arginine [cytoplasm] → H+ [extracellular] + L-arginine [extracellular]
   Genes: CAN1 [YEL063C] or GAP1 [YKR039W] or ALP1 [YNL270C]

1649. ATP:L-arginine Nomega-phosphotransferase (reversible) (r_4366_REV), EC 2.7.3.3
   ATP + L-arginine → ADP + H+ + N(omega)-phospho-L-arginine  (cytoplasm)

1650. ATP:L-arginine Nomega-phosphotransferase (r_4366), EC 2.7.3.3
   ADP + H+ + N(omega)-phospho-L-arginine → ATP + L-arginine  (cytoplasm)

1651. L-arginine phosphate transport in/out via proton symport (reversible) (r_4367_REV)
   H+ [cytoplasm] + N(omega)-phospho-L-arginine [cytoplasm] → H+ [extracellular] + N(omega)-phospho-L-arginine [extracellular]

1652. L-arginine phosphate transport in/out via proton symport (r_4367)
   H+ [extracellular] + N(omega)-phospho-L-arginine [extracellular] → H+ [cytoplasm] + N(omega)-phospho-L-arginine [cytoplasm]

1653. L-asparagine transport (r_1186)
   H+ [extracellular] + L-asparagine [extracellular] → H+ [cytoplasm] + L-asparagine [cytoplasm]
   Genes: AGP1 [YCL025C] or AW171_hschr31352 [A0A120K1L6_9SACH] or GAP1 [YKR039W] or DIP5 [A0A109UW57_9SACH]

1654. L-asparagine transport (r_1187)
   H+ [vacuole] + L-asparagine [cytoplasm] → H+ [cytoplasm] + L-asparagine [vacuole]
   Genes: AVT1 [A0A109V0C4_9SACH]

1655. asparagine transport (r_1658)
   L-asparagine [cytoplasm] → L-asparagine [mitochondrion]
   Genes: AW171_hschr31352 [A0A120K1L6_9SACH]

1656. L-asparagine transport (reversible) (r_1186_REV)
   H+ [cytoplasm] + L-asparagine [cytoplasm] → H+ [extracellular] + L-asparagine [extracellular]
   Genes: AGP1 [YCL025C] or AW171_hschr31352 [A0A120K1L6_9SACH] or GAP1 [YKR039W] or DIP5 [A0A109UW57_9SACH]

1657. L-aspartate transport (r_1189)
   H+ [vacuole] + L-aspartate [vacuole] → H+ [cytoplasm] + L-aspartate [cytoplasm]
   Genes: AVT6 [YER119C]

1658. L-glutamate transport (r_1195)
   H+ [vacuole] + L-glutamate [vacuole] → H+ [cytoplasm] + L-glutamate [cytoplasm]
   Genes: AVT6 [YER119C]

1659. L-histidine transport, vacuolar (r_1200)
   H+ [vacuole] + L-histidine [cytoplasm] → H+ [cytoplasm] + L-histidine [vacuole]
   Genes: YPQ1 [YOL092W] or VBA3 [YCL069W]

1660. L-histidine transport (r_1201)
   H+ [extracellular] + L-histidine [extracellular] → H+ [cytoplasm] + L-histidine [cytoplasm]
   Genes: TAT1 [YBR069C] or HIP1 [YGR191W] or GAP1 [YKR039W]

1661. L-histidine transport (reversible) (r_1201_REV)
   H+ [cytoplasm] + L-histidine [cytoplasm] → H+ [extracellular] + L-histidine [extracellular]
   Genes: TAT1 [YBR069C] or HIP1 [YGR191W] or GAP1 [YKR039W]

1662. L-leucine transport, vacuoluar (r_1209)
   H+ [vacuole] + L-leucine [cytoplasm] → H+ [cytoplasm] + L-leucine [vacuole]
   Genes: AVT1 [A0A109V0C4_9SACH]

1663. L-leucine transport (r_1211)
   H+ [extracellular] + L-leucine [extracellular] → H+ [cytoplasm] + L-leucine [cytoplasm]
   Genes: BAP2 [YBR068C] or TAT1 [YBR069C] or AGP1 [YCL025C] or BAP3 [YDR046C] or AW171_hschr31352 [A0A120K1L6_9SACH] or GAP1 [YKR039W]

1664. L-leucine transport (reversible) (r_1211_REV)
   H+ [cytoplasm] + L-leucine [cytoplasm] → H+ [extracellular] + L-leucine [extracellular]
   Genes: BAP2 [YBR068C] or TAT1 [YBR069C] or AGP1 [YCL025C] or BAP3 [YDR046C] or AW171_hschr31352 [A0A120K1L6_9SACH] or GAP1 [YKR039W]

1665. L-lysine transport (r_1212)
   H+ [vacuole] + L-lysine [cytoplasm] → H+ [cytoplasm] + L-lysine [vacuole]
   Genes: YPQ1 [YOL092W] or VBA3 [YCL069W]

1666. L-lysine transport (r_1213)
   H+ [extracellular] + L-lysine [extracellular] → H+ [cytoplasm] + L-lysine [cytoplasm]
   Genes: GAP1 [YKR039W] or LYP1 [A0A120K1M4_9SACH]

1667. L-lysine transport (reversible) (r_1213_REV)
   H+ [cytoplasm] + L-lysine [cytoplasm] → H+ [extracellular] + L-lysine [extracellular]
   Genes: GAP1 [YKR039W] or LYP1 [A0A120K1M4_9SACH]

1668. L-phenylalanine transport (r_1215)
   H+ [extracellular] + L-phenylalanine [extracellular] → H+ [cytoplasm] + L-phenylalanine [cytoplasm]
   Genes: BAP2 [YBR068C] or AGP1 [YCL025C] or BAP3 [YDR046C] or GAP1 [YKR039W] or TAT2 [YOL020W]

1669. phenylalanine transport (r_2004)
   L-phenylalanine [cytoplasm] → L-phenylalanine [mitochondrion]

1670. L-phenylalanine transport (reversible) (r_1215_REV)
   H+ [cytoplasm] + L-phenylalanine [cytoplasm] → H+ [extracellular] + L-phenylalanine [extracellular]
   Genes: BAP2 [YBR068C] or AGP1 [YCL025C] or BAP3 [YDR046C] or GAP1 [YKR039W] or TAT2 [YOL020W]

1671. L-proline transport (r_1216)
   H+ [extracellular] + L-proline [extracellular] → H+ [cytoplasm] + L-proline [cytoplasm]
   Genes: GAP1 [YKR039W] or PUT4 [A0A120K213_9SACH]

1672. L-proline transport (r_1905)
   L-proline [cytoplasm] → L-proline [mitochondrion]

1673. L-proline:tRNA(Pro) ligase (AMP-forming) (r_4187), EC 6.1.1.15
   ATP + L-proline + tRNA(Pro) → AMP + diphosphate + Pro-tRNA(Pro)  (mitochondrion)
   Genes: AIM10 [A0A109UXZ8_9SACH]

1674. L-proline transport (reversible) (r_1905_REV)
   L-proline [mitochondrion] → L-proline [cytoplasm]

1675. L-proline transport (reversible) (r_1216_REV)
   H+ [cytoplasm] + L-proline [cytoplasm] → H+ [extracellular] + L-proline [extracellular]
   Genes: GAP1 [YKR039W] or PUT4 [A0A120K213_9SACH]

1676. L-serine transport (r_1217)
   H+ [extracellular] + L-serine [extracellular] → H+ [cytoplasm] + L-serine [cytoplasm]
   Genes: AGP1 [YCL025C] or AW171_hschr31352 [A0A120K1L6_9SACH] or GAP1 [YKR039W] or DIP5 [A0A109UW57_9SACH] or TMS1 [A0A0X8HVD1_9SACH]

1677. L-serine transport (r_1907)
   L-serine [cytoplasm] → L-serine [endoplasmic reticulum]
   Genes: GAP1 [YKR039W]

1678. L-serine transport (reversible) (r_1907_REV)
   L-serine [endoplasmic reticulum] → L-serine [cytoplasm]
   Genes: GAP1 [YKR039W]

1679. serine transport (r_2045)
   L-serine [cytoplasm] → L-serine [mitochondrion]
   Genes: AW171_hschr31352 [A0A120K1L6_9SACH]

1680. serine transport (reversible) (r_2045_REV)
   L-serine [mitochondrion] → L-serine [cytoplasm]
   Genes: AW171_hschr31352 [A0A120K1L6_9SACH]

1681. L-serine transport, cytoplasm-ER membrane (r_3545)
   L-serine [cytoplasm] → L-serine [endoplasmic reticulum membrane]
   Genes: GAP1 [YKR039W]

1682. L-serine transport, cytoplasm-ER membrane (reversible) (r_3545_REV)
   L-serine [endoplasmic reticulum membrane] → L-serine [cytoplasm]
   Genes: GAP1 [YKR039W]

1683. L-serine transport (reversible) (r_1217_REV)
   H+ [cytoplasm] + L-serine [cytoplasm] → H+ [extracellular] + L-serine [extracellular]
   Genes: AGP1 [YCL025C] or AW171_hschr31352 [A0A120K1L6_9SACH] or GAP1 [YKR039W] or DIP5 [A0A109UW57_9SACH] or TMS1 [A0A0X8HVD1_9SACH]

1684. L-threonine transport (r_1218)
   H+ [extracellular] + L-threonine [extracellular] → H+ [cytoplasm] + L-threonine [cytoplasm]
   Genes: TAT1 [YBR069C] or AGP1 [YCL025C] or BAP3 [YDR046C] or AW171_hschr31352 [A0A120K1L6_9SACH] or GAP1 [YKR039W]

1685. threonine transport (r_2072)
   L-threonine [cytoplasm] → L-threonine [mitochondrion]
   Genes: AW171_hschr31352 [A0A120K1L6_9SACH]

1686. L-threonine transport, vacuoluar (r_4441)
   L-threonine [cytoplasm] → L-threonine [vacuole]

1687. L-threonine transport, vacuoluar (reversible) (r_4441_REV)
   L-threonine [vacuole] → L-threonine [cytoplasm]

1688. L-threonine transport (reversible) (r_1218_REV)
   H+ [cytoplasm] + L-threonine [cytoplasm] → H+ [extracellular] + L-threonine [extracellular]
   Genes: TAT1 [YBR069C] or AGP1 [YCL025C] or BAP3 [YDR046C] or AW171_hschr31352 [A0A120K1L6_9SACH] or GAP1 [YKR039W]

1689. L-tryptophan transport (r_1219)
   H+ [extracellular] + L-tryptophan [extracellular] → H+ [cytoplasm] + L-tryptophan [cytoplasm]
   Genes: BAP2 [YBR068C] or TAT1 [YBR069C] or BAP3 [YDR046C] or GAP1 [YKR039W] or TAT2 [YOL020W]

1690. tryptophan transport (r_2082)
   L-tryptophan [cytoplasm] → L-tryptophan [mitochondrion]

1691. L-tryptophan transport (reversible) (r_1219_REV)
   H+ [cytoplasm] + L-tryptophan [cytoplasm] → H+ [extracellular] + L-tryptophan [extracellular]
   Genes: BAP2 [YBR068C] or TAT1 [YBR069C] or BAP3 [YDR046C] or GAP1 [YKR039W] or TAT2 [YOL020W]

1692. L-tyrosine transport (r_1221)
   H+ [vacuole] + L-tyrosine [cytoplasm] → H+ [cytoplasm] + L-tyrosine [vacuole]
   Genes: AVT1 [A0A109V0C4_9SACH]

1693. L-tyrosine transport (r_1223)
   H+ [extracellular] + L-tyrosine [extracellular] → H+ [cytoplasm] + L-tyrosine [cytoplasm]
   Genes: BAP2 [YBR068C] or TAT1 [YBR069C] or AGP1 [YCL025C] or BAP3 [YDR046C] or GAP1 [YKR039W] or TAT2 [YOL020W]

1694. tyrosine transport (r_2086)
   L-tyrosine [cytoplasm] → L-tyrosine [mitochondrion]